L-threonine biosynthesis in Jhaorihella thermophila

Class: Amino-acid biosynthesis. Proteins placed by automatic annotation (unreviewed entries).

Sub-pathway: L-threonine from L-aspartate
Step 1 of 5: aspartate kinase (EC 2.7.2.4). Genes: SAMN05421751_12427 (A0A1H5YZY1)
  L-aspartate + ATP = 4-phospho-L-aspartate + ADP [RHEA:23776]
Step 2 of 5: aspartate-semialdehyde dehydrogenase (EC 1.2.1.11). Genes: asd (SAMN05421751_12123, A0A1H5YQ36)
  L-aspartate 4-semialdehyde + phosphate + NADP(+) = 4-phospho-L-aspartate + NADPH + H(+) [RHEA:24284]
Step 5 of 5: threonine synthase (EC 4.2.3.1). Genes: SAMN05421751_1217 (A0A1H5YQ43)
  O-phospho-L-homoserine + H2O = L-threonine + phosphate [RHEA:10840]

Not placed at a step:
Other members. Genes: SAMN05421751_107189 (A0A1H5WAW4)
